# Sulfur metabolism - Kitasatospora sp. MMS16-BH015
KEGG pathway kit00920
Organism: Kitasatospora sp. MMS16-BH015 (Prokaryotes > Bacteria > Actinomycetota > Kitasatospora)
The steps and any description are KEGG's general ones. This genome's genes are matched to them by orthology.
Only part of this genome's gene assignments is listed here.
Class: Metabolism > Energy metabolism

Sulfur is an essential element for life and the metabolism of organic sulfur compounds plays an important role in the global sulfur cycle. Sulfur occurs in various oxidation states ranging from +6 in sulfate to -2 in sulfide (H2S). Sulfate reduction can occur in both an energy consuming assimilatory pathway and an energy producing dissimilatory pathway. The assimilatory pathway, which is found in a wide range of organisms, produces reduced sulfur compounds for the biosynthesis of S-containing amino acids and does not lead to direct excretion of sulfide. In the dissimilatory pathway, which is restricted to obligatory anaerobic bacterial and archaeal lineages, sulfate (or sulfur) is the terminal electron acceptor of the respiratory chain producing large quantities of inorganic sulfide. Both pathways start from the activation of sulfate by reaction with ATP to form adenylyl sulfate (APS). In the assimilatory pathway APS is converted to 3'-phosphoadenylyl sulfate (PAPS) and then reduced to sulfite, and sulfite is further reduced to sulfide by the assimilatory sulfite reductase. In the dissimilatory pathway APS is directly reduced to sulfite, and sulfite is further reduced to sulfide by the dissimilatory sulfite reductase. The capacity for oxidation of sulfur is quite widespread among bacteria and archaea, comprising phototrophs and chemolithoautotrophs. The SOX (sulfur-oxidation) system is a well-known sulfur oxidation pathway and is found in both photosynthetic and non-photosynthetic sulfur-oxidizing bacteria. Green sulfur bacteria and purple sulfur bacteria carry out anoxygenic photosynthesis with reduced sulfur compounds such as sulfide and elemental sulfur, as well as thiosulfate (in some species with the SOX system), as the electron donor for photoautotrophic growth. In some chemolithoautotrophic sulfur oxidizers (such as Thiobacillus denitrificans), it has been suggested that dissimilatory sulfur reduction enzymes operate in the reverse direction, forming a sulfur oxidation pathway from sulfite to APS and then to sulfate.

## Assimilatory sulfate reduction, sulfate => H2S (module M00176, complete in this genome)
(1) Sulfate <=> Adenylyl sulfate. ATP + Sulfate <=> Diphosphate + Adenylyl sulfate (R00529, EC 2.7.7.4). Catalysed by sulfate adenylyltransferase subunit 1: CFP65_1655, CFP65_3937; sulfate adenylyltransferase subunit 2: CFP65_1654, CFP65_3938.
(2) Adenylyl sulfate => 3'-Phosphoadenylyl sulfate. ATP + Adenylyl sulfate <=> ADP + 3'-Phosphoadenylyl sulfate (R00509, EC 2.7.1.25). Catalysed by adenylylsulfate kinase: CFP65_1653, CFP65_3939.
(3) 3'-Phosphoadenylyl sulfate => Sulfite. Thioredoxin + 3'-Phosphoadenylyl sulfate <=> Thioredoxin disulfide + Sulfite + Adenosine 3',5'-bisphosphate (R02021, EC 1.8.4.8). Catalysed by phosphoadenosine phosphosulfate reductase: CFP65_1652.
(4) Sulfite <=> Hydrogen sulfide. Hydrogen sulfide + 6 Oxidized ferredoxin + 3 H2O <=> Sulfite + 6 Reduced ferredoxin + 6 H+ (R00859, EC 1.8.7.1). Catalysed by sulfite reductase (ferredoxin): CFP65_1650.

## Further reactions
  3-(Methylthio)acryloyl-CoA => Methanethiol + Acetaldehyde. 3-(Methylthio)acryloyl-CoA + 2 H2O <=> Acetaldehyde + Methanethiol + CoA + CO2 (R10936, EC 4.2.1.155). Catalysed by (methylthio)acryloyl-CoA hydratase: CFP65_0448.
  O-Acetyl-L-serine + Hydrogen sulfide => L-Cysteine. O-Acetyl-L-serine + Hydrogen sulfide <=> L-Cysteine + Acetate (R00897, EC 2.5.1.47). Catalysed by cysteine synthase: CFP65_4034, CFP65_6692.
  Thiosulfate => Tetrathionate. 2 Thiosulfate + Decylubiquinone <=> Tetrathionate + Decylubiquinol (R07177, EC 1.8.5.2). Catalysed by thiosulfate dehydrogenase (quinone) large subunit: CFP65_2894.
  3'-Phosphoadenylyl sulfate => Adenylyl sulfate. 3'-Phosphoadenylyl sulfate + H2O <=> Adenylyl sulfate + Orthophosphate (R00508, EC 3.1.3.7). Catalysed by bifunctional oligoribonuclease and PAP phosphatase NrnA: CFP65_2456.
  O-Succinyl-L-homoserine + Hydrogen sulfide => Succinate + L-Homocysteine. O-Succinyl-L-homoserine + Hydrogen sulfide <=> L-Homocysteine + Succinate (R01288, EC 2.5.1.48). Catalysed by cystathionine gamma-synthase: CFP65_4680.
  Thiosulfate => Sulfite. Thiosulfate + Cyanide ion <=> Sulfite + Thiocyanate (R01931, EC 2.8.1.1). Catalysed by thiosulfate/3-mercaptopyruvate sulfurtransferase: CFP65_4222, CFP65_4321, CFP65_5290.
  Alkanesulfonate => Sulfite. Alkanesulfonate + Reduced FMN + Oxygen <=> Aldehyde + FMN + Sulfite + H2O (R07210, EC 1.14.14.5). Catalysed by FMN reductase: CFP65_3594, CFP65_5880.
  Methanesulfonic acid => Sulfite. Methanesulfonic acid + Reduced FMN + Oxygen <=> FMN + Sulfite + H2O + Formaldehyde (R10206, EC 1.14.14.34, 1.14.14.5). Catalysed by FMN reductase: CFP65_3594, CFP65_5880.

## Other genes on the map
  CFP65_1658: sulfate ABC transporter ATP-binding protein [K15555; EC 7.6.2.14]
  CFP65_5270: ABC transporter ATP-binding protein [K15555; EC 7.6.2.14]
  CFP65_7448: sulfonate ABC transporter ATP-binding protein [K15555; EC 7.6.2.14]

## Modules complete in this genome
  Assimilatory sulfate reduction, sulfate => H2S (M00176)
